L-methionine biosynthesis via de novo pathway in Aspergillus caelatus

Class: Amino-acid biosynthesis. Proteins placed by automatic annotation (unreviewed entries).

Sub-pathway: L-homoserine from L-aspartate
Step 3 of 3: homoserine dehydrogenase (EC 1.1.1.3). Genes: BDV27DRAFT_157011 (A0A5N7A649), BDV27DRAFT_85671 (A0A5N7AAH1)
  L-homoserine + NADP(+) = L-aspartate 4-semialdehyde + NADPH + H(+) [RHEA:15761]

Not placed at a step:
Other members. Genes: BDV27DRAFT_132120 (A0A5N6ZWN6)
